One subsystem of EMBL GEMs Sulfobacillus thermosulfidooxidans DSM 9293, a genome-scale metabolic model of Sulfobacillus thermosulfidooxidans DSM 9293: 20 reactions and 11 genes.
The model file names no subsystems; reactions are grouped by the subsystem or pathway that their identifiers have in BiGG, VMH, KEGG or MetaCyc, so a group may be only a fragment of its pathway.

- Acetyl-CoA + L-Homoserine <-> CoA + O Acetyl L homoserine in the cytosol. Homoserine O trans acetylase (EC 2.3.1.31), encoded by WP_028962433.1 or WP_084661634.1.
- Hydrogen sulfide + O Acetyl L homoserine -> Acetate + H+ + L-Homocysteine in the cytosol. O acetylhomoserine  thiol  lyase (EC 2.5.1.49), encoded by WP_084661384.1 or WP_084661634.1.
- S-Adenosyl-L-homocysteine + H2O <-> Adenosine + L-Homocysteine in the cytosol. Adenosylhomocysteinase (EC 3.3.1.1), encoded by WP_020373102.1.
- L-Homocysteine + L-Serine -> L-Cystathionine + H2O in the cytosol. Cystathionine beta synthase (EC 4.2.1.22), encoded by WP_020374083.1.
- L-Cystathionine + H2O -> 2-Oxobutanoate + L-Cysteine + Ammonium in the cytosol. Cystathionine g lyase (EC 4.4.1.1), encoded by WP_020373327.1 or WP_028962736.1 or WP_084661384.1.
- L-Cysteine + O Acetyl L homoserine -> Acetate + L-Cystathionine + H+ in the cytosol. Metb1 (EC 2.5.1.48), encoded by WP_084661384.1.
- L-Cystathionine + H2O -> L-Homocysteine + Ammonium + Pyruvate in the cytosol. Cystathionine b-lyase (EC 4.4.1.8), encoded by WP_020374739.1 or WP_028962736.1 or WP_084661384.1 or WP_084661634.1.
- 5-Methyltetrahydrofolate + L-Homocysteine -> H+ + L-Methionine + 5,6,7,8-Tetrahydrofolate in the cytosol. Methionine synthase (EC 2.1.1.13), encoded by WP_020374745.1.
- ATP + H2O + L-Methionine -> S-Adenosyl-L-methionine + Phosphate + Diphosphate in the cytosol. Methionine adenosyltransferase (EC 2.5.1.6), encoded by WP_076006035.1.
- S-Adenosyl-L-methionine + Cytosine <-> S-Adenosyl-L-homocysteine + H+ + 5-Methylcytosine in the cytosol. Cytosine 5 methyltransferase (EC 2.1.1.37), no gene assigned.
- H2O + L-Methionine -> 2-Oxobutanoate + Ammonium + Methanethiol in the cytosol. Methionine g lyase (EC 4.4.1.11), encoded by WP_020373327.1.
- Hydrogen peroxide + L-Methionine -> H2O + L-Methionine Sulfoxide in the cytosol. Methionine oxidation (spontaneous), spontaneous (no gene).
- L-Methionine Sulfoxide + Reduced thioredoxin -> H2O + L-Methionine + Oxidized thioredoxin in the cytosol. L-methionine-S-oxide reductase (EC 1.8.4.14), encoded by WP_020373736.1.
- Hydrogen peroxide + L-Methionine -> H2O + L-methionine-R-sulfoxide in the cytosol. Methionine oxidation 2 (spontaneous), spontaneous (no gene).
- L-methionine-R-sulfoxide + Reduced thioredoxin -> H2O + L-Methionine + Oxidized thioredoxin in the cytosol. L-methionine-R-sulfoxide reductase (EC 1.8.4.14), encoded by WP_020373736.1.
- 5-Methyltetrahydrofolate + L-Homocysteine -> L-Methionine + 5,6,7,8-Tetrahydrofolate in the cytosol. METS (EC 2.1.1.13), encoded by WP_020374745.1.
- L-Cysteine + O-Succinyl-L-homoserine -> L-Cystathionine + H+ + Succinate in the cytosol. O-succinylhomoserine lyase (L-cysteine) (EC 2.5.1.48), encoded by WP_020373327.1 or WP_084661384.1 or WP_084661634.1.
- L-Homoserine + Succinyl-CoA -> CoA + O-Succinyl-L-homoserine in the cytosol. Homoserine O-succinyltransferase (EC 2.3.1.46), no gene assigned.
- Hydrogen sulfide + O-Succinyl-L-homoserine -> H+ + L-Homocysteine + Succinate in the cytosol. O-succinylhomoserine lyase (H2S) (EC 2.5.1.48), encoded by WP_020373327.1 or WP_084661384.1 or WP_084661634.1.
- H2O + O-Succinyl-L-homoserine -> 2-Oxobutanoate + H+ + Ammonium + Succinate in the cytosol. O succinylhomoserine lyase  elimination   reversible (EC 4.2.99.9), encoded by WP_020373327.1 or WP_084661384.1.

Genes: WP_020373102.1, WP_084661384.1, WP_084661634.1, WP_020373327.1, WP_028962736.1, WP_020374739.1, WP_020374083.1, WP_028962433.1, WP_076006035.1, WP_020374745.1, WP_020373736.1

Subsystem: Methionine Metabolism